Terpenoid backbone biosynthesis in Methanococcus vannielii SB
Subsystem of KBase model GCF_000017165.1, a genome-scale metabolic model of Methanococcus vannielii SB. It holds 10 reactions and 3 genes.
The model file names no subsystems; reactions are grouped by the subsystem or pathway that their identifiers have in BiGG, VMH, KEGG or MetaCyc, so a group may be only a fragment of its pathway.

1. (R)-Mevalonate:NADP+ oxidoreductase (CoA acylating) (rxn01501_c0), EC 1.1.1.34
   2 NADPH + 2 H+ + HMG-CoA -> 2 NADP + CoA + Mevalonic acid  (cytosol)

2. ATP:(R)-mevalonate 5-phosphotransferase (rxn01607_c0), EC 2.7.1.36
   ATP + Mevalonic acid <-> ADP + H+ + 5-phosphomevalonate  (cytosol)
   Genes: MEVAN_RS03315

3. ATP:(R)-5-phosphomevalonate phosphotransferase (rxn02322_c0), EC 2.7.4.2
   ATP + H+ + 5-phosphomevalonate -> ADP + 5-diphosphomevalonate  (cytosol)

4. ATP:(R)-5-diphosphomevalonate carboxy-lyase (adding ATP; isopentenyl-diphosphate-forming) (rxn00829_c0), EC 4.1.1.33
   ATP + 5-diphosphomevalonate -> ADP + Phosphate + CO2 + Isopentenyldiphosphate  (cytosol)

5. trans,trans-Farnesyl-diphosphate:isopentenyl-diphosphate farnesyltranstransferase (rxn01486_c0), EC 2.5.1.29
   Isopentenyldiphosphate + Farnesyldiphosphate -> PPi + H+ + Geranylgeranyl diphosphate  (cytosol)
   Genes: MEVAN_RS05415

6. Isopentenyl-diphosphate delta3-delta2-isomerase (rxn00830_c0), EC 5.3.3.2
   Isopentenyldiphosphate <-> DMAPP  (cytosol)
   Genes: fni [MEVAN_RS05405]

7. Dimethylallyl-diphosphate:isopentenyl-diphosphate (rxn01213_c0), EC 2.5.1.1
   Isopentenyldiphosphate + DMAPP -> PPi + H+ + Geranyldiphosphate  (cytosol)
   Genes: MEVAN_RS05415

8. Geranyl-diphosphate:isopentenyl-diphosphate geranyltrans-transferase (rxn01466_c0), EC 2.5.1.10
   Isopentenyldiphosphate + Geranyldiphosphate -> PPi + H+ + Farnesyldiphosphate  (cytosol)
   Genes: MEVAN_RS05415

9. Undecaprenyl diphosphate synthase (rxn09345_c0), EC 2.5.1.31
   8 Isopentenyldiphosphate + Farnesyldiphosphate -> 8 PPi + 8 H+ + Bactoprenyl diphosphate  (cytosol)

10. (2E,6E)-farnesyl-diphosphate:isopentenyl-diphosphate farnesyltranstransferase (adding 3 isopentenyl units) (rxn13477_c0), EC 2.5.1.83
   3 Isopentenyldiphosphate + Farnesyldiphosphate -> 3 PPi + 3 H+ + all-trans-Hexaprenyl diphosphate  (cytosol)

Genes: MEVAN_RS05415, fni, MEVAN_RS03315